Citrate cycle (TCA cycle) - Yersinia similis
KEGG pathway ysi00020
Organism: Yersinia similis (Prokaryotes > Bacteria > Enterobacteria > Yersinia)
The steps and any description are KEGG's general ones. This genome's genes are matched to them by orthology.
Class: Metabolism > Carbohydrate metabolism

Citrate cycle (TCA cycle, Krebs cycle) (module M00009, complete in this genome):
1) Acetyl-CoA + Oxaloacetate <=> Citrate. Citrate + CoA <=> Acetyl-CoA + H2O + Oxaloacetate (R00351, EC 2.3.3.1). Catalysed by citrate synthase: gltA (BF17_14560).
2) Citrate <=> Isocitrate. Citrate <=> cis-Aconitate + H2O (R01325, EC 4.2.1.3). Catalysed by aconitate hydratase: BF17_19760; aconitate hydratase 2 / 2-methylisocitrate dehydratase: BF17_11860. Then: Isocitrate <=> cis-Aconitate + H2O (R01900, EC 4.2.1.3). Catalysed by aconitate hydratase: BF17_19760; aconitate hydratase 2 / 2-methylisocitrate dehydratase: BF17_11860. Alternatively: Citrate <=> Isocitrate (R01324, EC 4.2.1.3). Catalysed by aconitate hydratase: BF17_19760; aconitate hydratase 2 / 2-methylisocitrate dehydratase: BF17_11860.
3) Isocitrate => 2-Oxoglutarate. Isocitrate + NADP+ <=> Oxalosuccinate + NADPH + H+ (R01899, EC 1.1.1.42). Catalysed by isocitrate dehydrogenase: BF17_21565. Then: Oxalosuccinate <=> 2-Oxoglutarate + CO2 (R00268, EC 1.1.1.42). Catalysed by isocitrate dehydrogenase: BF17_21565. Alternatively: Isocitrate + NADP+ <=> 2-Oxoglutarate + CO2 + NADPH + H+ (R00267, EC 1.1.1.42). Catalysed by isocitrate dehydrogenase: BF17_21565.
4) 2-Oxoglutarate + Enzyme N6-(lipoyl)lysine => [Dihydrolipoyllysine-residue succinyltransferase] S-succinyldihydrolipoyllysine. 2-Oxoglutarate + Thiamin diphosphate <=> 3-Carboxy-1-hydroxypropyl-ThPP + CO2 (R00621, EC 1.2.4.2). Catalysed by 2-oxoglutarate dehydrogenase E1 component: BF17_14585. Then: 3-Carboxy-1-hydroxypropyl-ThPP + Enzyme N6-(lipoyl)lysine <=> [Dihydrolipoyllysine-residue succinyltransferase] S-succinyldihydrolipoyllysine + Thiamin diphosphate (R03316, EC 1.2.4.2). Catalysed by 2-oxoglutarate dehydrogenase E1 component: BF17_14585. Alternatively: 2-Oxoglutarate + Enzyme N6-(lipoyl)lysine <=> [Dihydrolipoyllysine-residue succinyltransferase] S-succinyldihydrolipoyllysine + CO2 (R01700, EC 1.2.4.2). Catalysed by 2-oxoglutarate dehydrogenase E1 component: BF17_14585.
5) [Dihydrolipoyllysine-residue succinyltransferase] S-succinyldihydrolipoyllysine <=> Succinyl-CoA + Enzyme N6-(dihydrolipoyl)lysine. Succinyl-CoA + Enzyme N6-(dihydrolipoyl)lysine <=> CoA + [Dihydrolipoyllysine-residue succinyltransferase] S-succinyldihydrolipoyllysine (R02570, EC 2.3.1.61). Catalysed by 2-oxoglutarate dehydrogenase E2 component (dihydrolipoamide succinyltransferase): BF17_14590.
6) Enzyme N6-(dihydrolipoyl)lysine <=> Enzyme N6-(lipoyl)lysine. Enzyme N6-(dihydrolipoyl)lysine + NAD+ <=> Enzyme N6-(lipoyl)lysine + NADH + H+ (R07618, EC 1.8.1.4). Catalysed by dihydrolipoyl dehydrogenase: BF17_08545, BF17_11855.
7) Succinyl-CoA <=> Succinate. ATP + Succinate + CoA <=> ADP + Orthophosphate + Succinyl-CoA (R00405, EC 6.2.1.5). Catalysed by succinyl-CoA synthetase alpha subunit: BF17_14600; succinyl-CoA synthetase beta subunit: sucC (BF17_14595).
8) Succinate <=> Fumarate. Quinone + Succinate <=> Hydroquinone + Fumarate (R02164, EC 1.3.5.1). Catalysed by succinate dehydrogenase flavoprotein subunit: sdhA (BF17_14575); succinate dehydrogenase iron-sulfur subunit: sdhB (BF17_14580); succinate dehydrogenase cytochrome b subunit: BF17_14565; succinate dehydrogenase membrane anchor subunit: sdhD (BF17_14570); succinate dehydrogenase flavoprotein subunit: BF17_10265; succinate dehydrogenase iron-sulfur subunit: BF17_10260; succinate dehydrogenase subunit C: BF17_10255; succinate dehydrogenase subunit D: BF17_10250.
9) Fumarate <=> (S)-Malate. (S)-Malate <=> Fumarate + H2O (R01082, EC 4.2.1.2). Catalysed by fumarate hydratase, class I: BF17_12330.
10) (S)-Malate <=> Oxaloacetate. (S)-Malate + NAD+ <=> Oxaloacetate + NADH + H+ (R00342, EC 1.1.1.37). Catalysed by malate dehydrogenase: BF17_10515.

Pyruvate oxidation, pyruvate => acetyl-CoA (module M00307, complete in this genome):
1) Pyruvate + Thiamin diphosphate => 2-(alpha-Hydroxyethyl)thiamine diphosphate. Pyruvate + Thiamin diphosphate <=> 2-(alpha-Hydroxyethyl)thiamine diphosphate + CO2 (R00014, EC 1.2.4.1). Catalysed by pyruvate dehydrogenase E1 component: aceE (BF17_11845).
2) 2-(alpha-Hydroxyethyl)thiamine diphosphate + Enzyme N6-(lipoyl)lysine <=> [Dihydrolipoyllysine-residue acetyltransferase] S-acetyldihydrolipoyllysine + Thiamin diphosphate (R03270, EC 1.2.4.1). Catalysed by pyruvate dehydrogenase E1 component: aceE.
3) [Dihydrolipoyllysine-residue acetyltransferase] S-acetyldihydrolipoyllysine <=> Acetyl-CoA + Enzyme N6-(dihydrolipoyl)lysine. Acetyl-CoA + Enzyme N6-(dihydrolipoyl)lysine <=> CoA + [Dihydrolipoyllysine-residue acetyltransferase] S-acetyldihydrolipoyllysine (R02569, EC 2.3.1.12). Catalysed by pyruvate dehydrogenase E2 component (dihydrolipoyllysine-residue acetyltransferase): aceF (BF17_11850).
  Alternative to steps 1-3: Pyruvate => Acetyl-CoA. Pyruvate + CoA + NAD+ <=> Acetyl-CoA + CO2 + NADH + H+ (R00209, EC 1.2.1.104). Catalysed by pyruvate dehydrogenase E1 component: aceE; dihydrolipoyl dehydrogenase: BF17_08545, BF17_11855; pyruvate dehydrogenase E2 component (dihydrolipoyllysine-residue acetyltransferase): aceF. Alternatively: 2 Reduced ferredoxin + Acetyl-CoA + CO2 + 2 H+ <=> 2 Oxidized ferredoxin + Pyruvate + CoA (R01196, EC 1.2.7.1). Catalysed by pyruvate-ferredoxin/flavodoxin oxidoreductase: BF17_20340. Alternatively: Pyruvate + CoA + Oxidized flavodoxin <=> Acetyl-CoA + CO2 + Reduced flavodoxin (R10866, EC 1.2.8.1). Catalysed by pyruvate-ferredoxin/flavodoxin oxidoreductase: BF17_20340.
4) Enzyme N6-(dihydrolipoyl)lysine <=> Enzyme N6-(lipoyl)lysine. Reaction R07618 (BF17_08545, BF17_11855), as in step 6 of module M00009.

Further reactions:
  Oxaloacetate => Phosphoenolpyruvate. ATP + Oxaloacetate <=> ADP + Phosphoenolpyruvate + CO2 (R00341, EC 4.1.1.49). Catalysed by phosphoenolpyruvate carboxykinase (ATP): BF17_06660.

Modules complete in this genome:
  Citrate cycle, first carbon oxidation, oxaloacetate => 2-oxoglutarate (M00010)
  Citrate cycle, second carbon oxidation, 2-oxoglutarate => oxaloacetate (M00011)
  Gluconeogenesis, oxaloacetate => fructose-6P (M00003)
  Citrate cycle (TCA cycle, Krebs cycle) (M00009)
  Pyruvate oxidation, pyruvate => acetyl-CoA (M00307)
